Alternate Carbon Metabolism in Leptospira noguchii serovar Panama str CZ214
Subsystem of EMBL GEMs Leptospira noguchii serovar Panama str CZ214, a genome-scale metabolic model of Leptospira noguchii serovar Panama str CZ214. It holds 48 reactions and 43 genes.
The model file names no subsystems; reactions are grouped by the subsystem or pathway that their identifiers have in BiGG, VMH, KEGG or MetaCyc, so a group may be only a fragment of its pathway.

reaction | equation | compartment | EC | gene rule | PMID
5DGLCNR: 5-dehydro-D-gluconate reductase | 5-Dehydro-D-gluconate + H+ + NADPH <-> D-Gluconate + NADP+ | cytosol | 1.1.1.69 | WP_017214729.1 | -
A5PISO: Arabinose-5-phosphate isomerase | D-Ribulose 5-phosphate <-> D-Arabinose 5-phosphate | cytosol | 5.3.1.13 | WP_002179545.1 or WP_017214726.1 | -
ACCOAL: Acetate-CoA ligase (ADP-forming) | ATP + CoA + Propionate (n-C3:0) -> ADP + Phosphate + Propanoyl-CoA | cytosol | 6.2.1.13 | WP_020980539.1 | -
MCITS: 2-methylcitrate synthase | H2O + Oxaloacetate + Propanoyl-CoA -> 2-Methylcitrate + CoA + H+ | cytosol | 2.3.3.5 | - | -
POR3b: Pyruvate synthase | 2-Oxobutanoate + CoA + Ferredoxin (oxidized form 4:2) <-> CO2 + H+ + Propanoyl-CoA + Ferredoxin (reduced form 4:2) | cytosol | - | - | -
VOR3b: 3-methyl-2-oxopentanoate dehydrogenase (ferredoxin) | (S)-3-Methyl-2-oxopentanoate + CoA + Ferredoxin (oxidized form 4:2) <-> CO2 + H+ + 2-Methylbutanoyl-CoA + Ferredoxin (reduced form 4:2) | cytosol | - | - | -
ACNML: N-Acetylneuraminate lyase | N-Acetylneuraminate -> N-Acetyl-D-mannosamine + Pyruvate | cytosol | 4.1.3.3 | - | -
AMANK: N-acetyl-D-mannosamine kinase | N-Acetyl-D-mannosamine + ATP -> N-Acetyl-D-mannosamine 6-phosphate + ADP + H+ | cytosol | 2.7.1.60 | WP_002176592.1 | -
AMANAPEr: N-acetylmannosamine 6-phosphate epimerase | N-Acetyl-D-mannosamine 6-phosphate <-> N-Acetyl-D-glucosamine 6-phosphate | cytosol | 5.1.3.9 | - | -
MCITL2: Methylisocitrate lyase | Methylisocitrate <-> Pyruvate + Succinate | cytosol | 4.1.3.30 | WP_081099857.1 | -
ALCD1: Alcohol dehydrogenase (methanol) | Methanol + NAD+ <-> Formaldehyde + H+ + NADH | cytosol | 1.1.1.244 | WP_002177674.1 | -
ALCD19: Alcohol dehydrogenase (glycerol) | D-Glyceraldehyde + H+ + NADH <-> Glycerol + NAD+ | cytosol | 1.1.1.72 | WP_002177674.1 | -
GLYK: Glycerol kinase | ATP + Glycerol -> ADP + Glycerol 3-phosphate + H+ | cytosol | 2.7.1.30 | WP_017214886.1 | -
G3PD2: Glycerol-3-phosphate dehydrogenase (NADP) | Glycerol 3-phosphate + NADP+ <-> Dihydroxyacetone phosphate + H+ + NADPH | cytosol | 1.1.1.94 | WP_002179487.1 or WP_017214991.1 | -
ALCD4: Alcohol dehydrogenase (butanol) | NAD+ + Butanol <-> Butanal + H+ + NADH | cytosol | 1.1.1, 1.1.1.- | WP_002177674.1 | -
ALDD4: Aldehyde dehydrogenase (butanal, NAD) | Butanal + H2O + NAD+ -> Butyrate (n-C4:0) + 2 H+ + NADH | cytosol | - | WP_002176380.1 | -
ALDD2x: Aldehyde dehydrogenase (acetaldehyde, NAD) | Acetaldehyde + H2O + NAD+ -> Acetate + 2 H+ + NADH | cytosol | 1.2.1.5 | WP_002176380.1 | -
ARABDI: L-fucose isomerase | D Arabinose <-> D-Ribulose | cytosol | 5.3.1.3 | WP_020981172.1 | -
CDGUNPD: 3,5-cyclic-nucleotide phosphodiesterase | H2O + Cyclic diguanosine monophosphate -> H+ + 5-Phosphoguanylyl(3->5)guanosine | cytosol | - | WP_002152612.1 or WP_002176732.1 or WP_002180402.1 or WP_002180427.1 or WP_017214552.1 or WP_017215258.1 or WP_017215657.1 or WP_020980339.1 or WP_020980478.1 | -
CYTDH: Cytidine hydrolase | Cytidine + H2O -> Cytosine + D-Ribose | cytosol | 3.2.2.8 | - | -
RBK: Ribokinase | ATP + D-Ribose -> ADP + H+ + Alpha-D-Ribose 5-phosphate | cytosol | 2.7.1.15 | - | -
DTARTD: D(-)-tartrate dehydratase | D-tartrate -> H2O + Oxaloacetate | cytosol | 4.2.1.81 | WP_002151753.1 | -
GALCTD: Galactarate dehydratase | D-Galactarate -> 5-Dehydro-4-deoxy-D-glucarate + H2O | cytosol | 4.2.1.42 | - | -
GLCRAL: 5-dehydro-4-deoxyglucarate aldolase | 5-Dehydro-4-deoxy-D-glucarate -> 2-Hydroxy-3-oxopropanoate + Pyruvate | cytosol | 4.1.2.20 | WP_017214728.1 | -
TRSARr: Tartronate semialdehyde reductase | 2-Hydroxy-3-oxopropanoate + H+ + NADH <-> (R)-Glycerate + NAD+ | cytosol | 1.1.1.60 | WP_081099757.1 | -
GALS3: A-galactosidase (melibiose) | H2O + Melibiose -> D-Galactose + D-Glucose | cytosol | 3.2.1.22 | WP_017214506.1 or WP_017214517.1 | -
GALKr: Galactokinase | ATP + D-Galactose <-> ADP + Alpha-D-Galactose 1-phosphate + H+ | cytosol | 2.7.1.6 | WP_020980270.1 | -
LACZ: B-galactosidase | H2O + Lactose -> D-Galactose + D-Glucose | cytosol | 3.2.1.23 | WP_020980127.1 | -
LCADi: Lactaldehyde dehydrogenase | H2O + L-Lactaldehyde + NAD+ -> 2 H+ + L-Lactate + NADH | cytosol | 1.2.1.22 | WP_002176380.1 | -
MLTG5: Maltodextrin glucosidase (maltoheptaose) | H2O + Maltoheptaose -> D-Glucose + Maltohexaose | cytosol | 3.2.1.20 | WP_017214506.1 or WP_020981238.1 | -
MLTG4: Maltodextrin glucosidase (maltohexaose) | H2O + Maltohexaose -> D-Glucose + Maltopentaose | cytosol | 3.2.1.20 | WP_017214506.1 or WP_020981238.1 | -
MLTG3: Maltodextrin glucosidase (maltopentaose) | H2O + Maltopentaose -> D-Glucose + Maltotetraose | cytosol | 3.2.1.74 | WP_017214506.1 or WP_020981238.1 | -
MLTG2: Maltodextrin glucosidase (maltotetraose) | H2O + Maltotetraose -> D-Glucose + Maltotriose | cytosol | - | WP_017214506.1 or WP_020981238.1 | -
MLTG1: Maltodextrin glucosidase (maltotriose) | H2O + Maltotriose -> D-Glucose + Maltose | cytosol | 3.2.1.20 | WP_017214506.1 or WP_020981238.1 | -
MMM: Methylmalonyl-CoA mutase | Succinyl-CoA -> (S)-Methylmalonyl-CoA | cytosol | - | WP_017213478.1 | -
MMCD: Methylmalonyl-CoA decarboxylase | H+ + (S)-Methylmalonyl-CoA -> CO2 + Propanoyl-CoA | cytosol | 4.1.1.9 | - | -
MME: Methylmalonyl-CoA epimerase | (R)-Methylmalonyl-CoA <-> (S)-Methylmalonyl-CoA | cytosol | 5.1.99.1 | WP_017214719.1 or WP_020980755.1 | -
MMM2: Methylmalonyl-CoA mutase | Succinyl-CoA -> (R)-Methylmalonyl-CoA | cytosol | 5.4.99.2 | WP_017213478.1 or (WP_017213478.1 and WP_017213479.1) | -
PGMT: Phosphoglucomutase | D-Glucose 1-phosphate <-> D-Glucose 6-phosphate | cytosol | 5.4.2.5 | WP_020980613.1 | -
PMANM: Phosphomannomutase | D-Mannose 1-phosphate <-> D-Mannose 6-phosphate | cytosol | 5.4.2.8 | WP_002177001.1 or WP_020981248.1 | -
MAN6PI: Mannose-6-phosphate isomerase | D-Mannose 6-phosphate <-> D-Fructose 6-phosphate | cytosol | 5.3.1.8 | WP_017215428.1 or WP_020981219.1 | -
MN6PP: Mannose 6-phosphate phosphatase | H2O + D-Mannose 6-phosphate -> D-Mannose + Phosphate | cytosol | - | WP_017213535.1 | -
HEX4: Hexokinase (D-mannose:ATP) | ATP + D-Mannose -> ADP + H+ + D-Mannose 6-phosphate | cytosol | 2.7.1.7 | - | -
SUCR: Sucrose hydrolyzing enzyme | H2O + Sucrose -> D-Fructose + D-Glucose | cytosol | 3.2.1.48 | WP_020981238.1 | -
HEX7: Hexokinase (D-fructose:ATP) | ATP + D-Fructose -> ADP + D-Fructose 6-phosphate + H+ | cytosol | 2.7.1.4 | - | -
UDPG4E: UDPglucose 4-epimerase | UDPglucose <-> UDPgalactose | cytosol | 5.1.3.2 | WP_002179684.1 or WP_017214673.1 or WP_017214676.1 or WP_036026650.1 | -
FORCT: Formyl-CoA Transferase | Formyl-CoA + Oxalate <-> Formate + Oxalyl-CoA | cytosol | 2.8.3.16 | WP_020980755.1 | -
OXCDC: Oxalyl-CoA decarboxylase | H+ + Oxalyl-CoA -> CO2 + Formyl-CoA | cytosol | 4.1.1.8 | - | -